A KEGG organism pathway
Organism: Phasianus colchicus (Ring-necked pheasant) (Eukaryotes > Animals > Birds > Galliformes)
Derived from the reference map by orthology, which does not show that the pathway is active here.

[Reaction sequence 1]
Step 1: Tetrahydrofolate <=> 5,10-Methylenetetrahydrofolate. 5,10-Methylenetetrahydrofolate + Glycine + H2O <=> Tetrahydrofolate + L-Serine (R00945, EC 2.1.2.1). Catalysed by glycine hydroxymethyltransferase: SHMT1 (116237556), SHMT2 (116239830).
Step 2: 5,10-Methylenetetrahydrofolate <=> 5,10-Methenyltetrahydrofolate. 5,10-Methylenetetrahydrofolate + NADP+ <=> 5,10-Methenyltetrahydrofolate + NADPH (R01220, EC 1.5.1.5). Catalysed by methylenetetrahydrofolate dehydrogenase (NADP+) / methenyltetrahydrofolate cyclohydrolase / formyltetrahydrofolate synthetase: MTHFD1 (116236792). Alternatively: 5,10-Methylenetetrahydrofolate + NAD+ <=> 5,10-Methenyltetrahydrofolate + NADH (R01218, EC 1.5.1.15). Catalysed by methylenetetrahydrofolate dehydrogenase(NAD+) / 5,10-methenyltetrahydrofolate cyclohydrolase: MTHFD2L (116231077), MTHFD2 (116234498).
Step 3: 5,10-Methenyltetrahydrofolate <=> 10-Formyltetrahydrofolate. 5,10-Methenyltetrahydrofolate + H2O <=> 10-Formyltetrahydrofolate + H+ (R01655, EC 3.5.4.9). Catalysed by methylenetetrahydrofolate dehydrogenase (NADP+) / methenyltetrahydrofolate cyclohydrolase / formyltetrahydrofolate synthetase: MTHFD1; methylenetetrahydrofolate dehydrogenase(NAD+) / 5,10-methenyltetrahydrofolate cyclohydrolase: MTHFD2L, MTHFD2.
Step 4: 10-Formyltetrahydrofolate <=> Tetrahydrofolate. Tetrahydrofolate + Formate + ATP <=> ADP + Orthophosphate + 10-Formyltetrahydrofolate (R00943, EC 6.3.4.3). Catalysed by methylenetetrahydrofolate dehydrogenase (NADP+) / methenyltetrahydrofolate cyclohydrolase / formyltetrahydrofolate synthetase: MTHFD1; monofunctional C1-tetrahydrofolate synthase, mitochondrial: MTHFD1L (116241409).

[Reaction sequence 2]
Step 1: L-Methionine => S-Adenosyl-L-methionine. Orthophosphate + Diphosphate + S-Adenosyl-L-methionine <=> ATP + L-Methionine + H2O (R00177, EC 2.5.1.6). Catalysed by S-adenosylmethionine synthetase: MAT2A (116231298), MAT2B (116231996), MAT1A (116234728), 116239303.
Step 2: S-Adenosyl-L-methionine => S-Adenosyl-L-homocysteine. S-Adenosyl-L-methionine + DNA cytosine <=> S-Adenosyl-L-homocysteine + 5-Methylcytosine in DNA (R04858, EC 2.1.1.37). Catalysed by DNA (cytosine-5)-methyltransferase 1: DNMT1 (116240323); DNA (cytosine-5)-methyltransferase 3: DNMT3A (116230682).
Step 3: S-Adenosyl-L-homocysteine => L-Homocysteine. S-Adenosyl-L-homocysteine + H2O <=> Adenosine + L-Homocysteine (R00192, EC 3.13.2.1). Catalysed by adenosylhomocysteinase: AHCYL2 (116236442), AHCY (116236850), AHCYL1 (116236949).
Step 4: L-Serine + L-Homocysteine => L-Cystathionine. L-Serine + L-Homocysteine <=> L-Cystathionine + H2O (R01290, EC 4.2.1.22). Catalysed by cystathionine beta-synthase: 116229833, CBS (116229886).

[Reaction sequence 3]
Step 1: Choline => Betaine aldehyde. Choline + Acceptor <=> Betaine aldehyde + Reduced acceptor (R01025, EC 1.1.99.1). Catalysed by choline dehydrogenase: CHDH (116239632).
Step 2: Betaine aldehyde => Betaine. Betaine aldehyde + NAD+ + H2O <=> Betaine + NADH + 2 H+ (R02565, EC 1.2.1.8). Catalysed by aldehyde dehydrogenase family 7 member A1: ALDH7A1 (116226072). Alternatively: Betaine aldehyde + NADP+ + H2O <=> Betaine + NADPH + 2 H+ (R02566, EC 1.2.1.8). Catalysed by aldehyde dehydrogenase family 7 member A1: ALDH7A1.

[Reaction sequence 4]
Step 1: Betaine => N,N-Dimethylglycine. Betaine + L-Homocysteine <=> N,N-Dimethylglycine + L-Methionine (R02821, EC 2.1.1.5). Catalysed by betaine-homocysteine S-methyltransferase: 116239911.
Step 2: N,N-Dimethylglycine => Sarcosine. N,N-Dimethylglycine + Tetrahydrofolate + Electron-transferring flavoprotein <=> Sarcosine + 5,10-Methylenetetrahydrofolate + Reduced electron-transferring flavoprotein (R01565, EC 1.5.8.4). Catalysed by dimethylglycine dehydrogenase: DMGDH (116239924).
Step 3: Sarcosine => Glycine. Sarcosine + Tetrahydrofolate + Electron-transferring flavoprotein <=> Glycine + 5,10-Methylenetetrahydrofolate + Reduced electron-transferring flavoprotein (R00611, EC 1.5.8.3). Catalysed by sarcosine dehydrogenase: SARDH (116234304).

[Further reactions]
L-Cystathionine => L-Cysteine. L-Cystathionine + H2O <=> L-Cysteine + Ammonia + 2-Oxobutanoate (R01001, EC 4.4.1.1). Catalysed by cystathionine gamma-lyase: CTH (116235878).
5-Methyltetrahydrofolate <=> Tetrahydrofolate. 5-Methyltetrahydrofolate + L-Homocysteine <=> Tetrahydrofolate + L-Methionine (R00946, EC 2.1.1.13). Catalysed by 5-methyltetrahydrofolate--homocysteine methyltransferase: MTR (116228449).
Tetrahydrofolate <=> 5,10-Methylenetetrahydrofolate. [Protein]-S8-aminomethyldihydrolipoyllysine + Tetrahydrofolate <=> Dihydrolipoylprotein + 5,10-Methylenetetrahydrofolate + Ammonia (R04125, EC 2.1.2.10). Catalysed by glycine cleavage system T protein (aminomethyltransferase): AMT (116241088).
5,10-Methylenetetrahydrofolate => 5-Methyltetrahydrofolate. 5-Methyltetrahydrofolate + NADP+ <=> 5,10-Methylenetetrahydrofolate + NADPH + H+ (R01224, EC 1.5.1.53). Catalysed by methylenetetrahydrofolate reductase (NADPH): MTHFR (116242702).
5,10-Methylenetetrahydrofolate <=> Dihydrofolate. dUMP + 5,10-Methylenetetrahydrofolate <=> Dihydrofolate + dTMP (R02101, EC 2.1.1.45). Catalysed by thymidylate synthase: TYMS (116242204).
Dihydrofolate <=> Tetrahydrofolate. Tetrahydrofolate + NAD+ <=> Dihydrofolate + NADH + H+ (R00936, EC 1.5.1.3). Catalysed by dihydrofolate reductase: DHFR (116235326).
Dihydrofolate <=> Tetrahydrofolate. Tetrahydrofolate + NADP+ <=> Dihydrofolate + NADPH + H+ (R00939, EC 1.5.1.3). Catalysed by dihydrofolate reductase: DHFR.
5,10-Methenyltetrahydrofolate => Folinic acid. Folinic acid <=> 5,10-Methenyltetrahydrofolate + H2O (R02300, EC 2.1.2.10). Catalysed by glycine cleavage system T protein (aminomethyltransferase): AMT.
Folinic acid => 5,10-Methenyltetrahydrofolate. ATP + Folinic acid + H+ <=> ADP + Orthophosphate + 5,10-Methenyltetrahydrofolate (R02301, EC 6.3.3.2). Catalysed by 5-formyltetrahydrofolate cyclo-ligase: MTHFS (116225377).
5,10-Methenyltetrahydrofolate <=> 5-Formiminotetrahydrofolate. 5-Formiminotetrahydrofolate + H+ <=> 5,10-Methenyltetrahydrofolate + Ammonia (R02302, EC 4.3.1.4). Catalysed by glutamate formiminotransferase / formiminotetrahydrofolate cyclodeaminase: FTCD (116235986).
5-Formiminotetrahydrofolate <=> Tetrahydrofolate. 5-Formiminotetrahydrofolate + L-Glutamate <=> Tetrahydrofolate + N-Formimino-L-glutamate (R02287, EC 2.1.2.5). Catalysed by glutamate formiminotransferase / formiminotetrahydrofolate cyclodeaminase: FTCD.
5,10-Methenyltetrahydrofolate => Tetrahydrofolate. 5'-Phosphoribosylglycinamide + 5,10-Methenyltetrahydrofolate + H2O <=> 5'-Phosphoribosyl-N-formylglycinamide + Tetrahydrofolate (R04326, EC 2.1.2.2). Catalysed by phosphoribosylamine--glycine ligase / phosphoribosylglycinamide formyltransferase / phosphoribosylformylglycinamidine cyclo-ligase: 116241974, GART (116241995).
Folinic acid => Tetrahydrofolate. Folinic acid + L-Glutamate <=> Tetrahydrofolate + N-Formyl-L-glutamate (R03189, EC 2.1.2.5). Catalysed by glutamate formiminotransferase / formiminotetrahydrofolate cyclodeaminase: FTCD.
10-Formyltetrahydrofolate => Tetrahydrofolate. 10-Formyltetrahydrofolate + NADP+ + H2O <=> Tetrahydrofolate + CO2 + NADPH + H+ (R00941, EC 1.5.1.6). Catalysed by formyltetrahydrofolate dehydrogenase: ALDH1L2 (116233259).
10-Formyltetrahydrofolate <=> Tetrahydrofolate. 10-Formyltetrahydrofolate + 5'-Phosphoribosylglycinamide <=> Tetrahydrofolate + 5'-Phosphoribosyl-N-formylglycinamide (R04325, EC 2.1.2.2). Catalysed by phosphoribosylamine--glycine ligase / phosphoribosylglycinamide formyltransferase / phosphoribosylformylglycinamidine cyclo-ligase: 116241974, GART.
10-Formyltetrahydrofolate <=> Tetrahydrofolate. 10-Formyltetrahydrofolate + 1-(5'-Phosphoribosyl)-5-amino-4-imidazolecarboxamide <=> Tetrahydrofolate + 1-(5'-Phosphoribosyl)-5-formamido-4-imidazolecarboxamide (R04560, EC 2.1.2.3). Catalysed by phosphoribosylaminoimidazolecarboxamide formyltransferase / IMP cyclohydrolase: ATIC (116236058).
Glycine + S-Adenosyl-L-methionine => Sarcosine + S-Adenosyl-L-homocysteine. S-Adenosyl-L-methionine + Glycine <=> S-Adenosyl-L-homocysteine + Sarcosine (R00367, EC 2.1.1.20). Catalysed by glycine N-methyltransferase: GNMT (116231565).
Folate => Tetrahydrofolate. Tetrahydrofolate + 2 NAD+ <=> Folate + 2 NADH + 2 H+ (R00937, EC 1.5.1.3). Catalysed by dihydrofolate reductase: DHFR.
Folate => Tetrahydrofolate. Tetrahydrofolate + 2 NADP+ <=> Folate + 2 NADPH + 2 H+ (R00940, EC 1.5.1.3). Catalysed by dihydrofolate reductase: DHFR.
Folate <=> Dihydrofolate. Dihydrofolate + NAD+ <=> Folate + NADH + H+ (R02235, EC 1.5.1.3). Catalysed by dihydrofolate reductase: DHFR.
Folate <=> Dihydrofolate. Dihydrofolate + NADP+ <=> Folate + NADPH + H+ (R02236, EC 1.5.1.3). Catalysed by dihydrofolate reductase: DHFR.

[Other genes on the map]
GLDC (116237174): glycine dehydrogenase (decarboxylating), mitochondrial [K00281; EC 1.4.4.2]
DLD (116233064): dihydrolipoyl dehydrogenase, mitochondrial [K00382; EC 1.8.1.4]
GCSH (116243653): glycine cleavage system H protein, mitochondrial [K02437]

Name of this pathway: One carbon pool by folate - Phasianus colchicus (Ring-necked pheasant)
KEGG pathway pcoc00670
Class: Metabolism > Metabolism of cofactors and vitamins

[Modules complete in this genome]
Methionine degradation (M00035)
C1-unit interconversion, eukaryotes (M00141)
Cysteine biosynthesis, homocysteine + serine => cysteine (M00338)
Betaine biosynthesis, choline => betaine (M00555)
Glycine cleavage system (M00621)
Betaine metabolism, animals, betaine => glycine (M00974)
